Organism: Quercus lobata
Source: MapMan bin assignment (PLAZA 5.0)

Component POLD1 (1):
QL10p042354

Component POLD2 (1):
- POLD2 (DNA polymerase delta small subunit)

Component POLD3 (1):
POLD3

MapMan bin: Cell cycle organisation > DNA replication > elongation > DNA polymerase delta complex
Identifier: 13.2.3.2
Parent bin: Cell cycle organisation > DNA replication > elongation
Child terms with annotated genes: Cell cycle organisation > DNA replication > elongation > DNA polymerase delta complex > component POLD1 (1); Cell cycle organisation > DNA replication > elongation > DNA polymerase delta complex > component POLD2 (1); Cell cycle organisation > DNA replication > elongation > DNA polymerase delta complex > component POLD3 (1)
